One subsystem of Path2Models BMID000000140301, a genome-scale metabolic model of Borrelia recurrentis (strain A1): 6 reactions and 1 gene.
The model assigns no subsystems; reactions are grouped by the KEGG pathway of their KEGG reaction, so a group may be only a fragment of its pathway. Arrows are two-way because the pipeline did not curate directions.

reaction | equation | compartment | EC | gene rule | PMID
(S)-malate:NAD+ oxidoreductase | H(+) + NADH(2-) + oxaloacetate <=> NAD(+) + (S)-malate | intracellular | 1.1.1.299, 1.1.1.37, 1.1.1.38 | MetaCyc_GJIA_89_MONOMER | -
(S)-malate hydro-lyase (fumarate-forming) | H2O + fumarate(2-) <=> (S)-malate | intracellular | 4.2.1.2 | - | -
oxalosuccinate carboxy-lyase (2-oxoglutarate-forming) | H(+) + oxalatosuccinate(3-) <=> CO(2) + 2-oxoglutarate | intracellular | 1.1.1.41, 1.1.1.42, 4.1.1.- | - | -
pyruvate:ferredoxin 2-oxidoreductase (CoA-acetylating) | H(+) + CO(2) + reduced ferredoxin + acetyl-CoA(4-) <=> CoA + oxidized ferredoxin + pyruvate | intracellular | 1.2.7.-, 1.2.7.1 | - | -
citrate hydro-lyase (cis-aconitate-forming) | H2O + cis-aconitate(3-) <=> citrate | intracellular | 4.2.1.3, 4.2.1.4 | - | -
acetyl-CoA:oxaloacetate C-acetyltransferase (thioester-hydrolysing) | H2O + acetyl-CoA(4-) + oxaloacetate <=> H(+) + CoA + citrate | intracellular | 2.3.3.1, 2.3.3.3, 4.1.3.7 | - | -

Subsystem: Citrate cycle (TCA cycle)